DNA replication in Thauera propionica

Class: Genetic information processing. Proteins placed by automatic annotation (unreviewed entries).

Member: ribonucleoside-diphosphate reductase (EC 1.17.4.1). Genes: CGK74_10290 (A0A235EY67), CGK74_10285 (A0A235EYW4)
  a 2'-deoxyribonucleoside 5'-diphosphate + [thioredoxin]-disulfide + H2O = a ribonucleoside 5'-diphosphate + [thioredoxin]-dithiol [RHEA:23252]
